L-threonine degradation via oxydo-reductase pathway in Dickeya chrysanthemi Ech1591

Class: Amino-acid degradation. Proteins placed by automatic annotation (unreviewed entries).

Sub-pathway: glycine from L-threonine
Step 1 of 2: L-threonine 3-dehydrogenase (EC 1.1.1.103). Genes: tdh (Dd1591_3944, C6CNF1)
  L-threonine + NAD(+) = (2S)-2-amino-3-oxobutanoate + NADH + H(+) [RHEA:13161]
Step 2 of 2: glycine C-acetyltransferase (EC 2.3.1.29). Genes: kbl (Dd1591_3945, C6CNF2)
  glycine + acetyl-CoA = (2S)-2-amino-3-oxobutanoate + CoA [RHEA:20736]
